S-adenosyl-L-methionine biosynthesis in Candidatus Pantoea deserta

Class: Amino-acid biosynthesis. Proteins placed by automatic annotation (unreviewed entries).

Sub-pathway: S-adenosyl-L-methionine from L-methionine
Step 1 of 1: methionine adenosyltransferase (EC 2.5.1.6). Genes: metK (BBB56_14370, A0A3N4P1N1)
  L-methionine + ATP + H2O = S-adenosyl-L-methionine + phosphate + diphosphate [RHEA:21080]
